# Glycolysis / Gluconeogenesis - Fervidobacterium ngatamarikiense
KEGG pathway fng00010
Organism: Fervidobacterium ngatamarikiense (Prokaryotes > Bacteria > Thermotogota > Fervidobacterium)
Genes are placed on KEGG's reference pathway by orthology. The organism may not use every step.
Only part of this genome's gene assignments is listed here.
Class: Metabolism > Carbohydrate metabolism

## Gluconeogenesis, oxaloacetate => fructose-6P (module M00003, complete in this genome)
1) Oxaloacetate => Phosphoenolpyruvate. Reaction R00431 or R00726 or R00341.
2) Phosphoenolpyruvate <=> 2-Phospho-D-glycerate. 2-Phospho-D-glycerate <=> Phosphoenolpyruvate + H2O (R00658, EC 4.2.1.11). Catalysed by enolase 1/2/3: eno (JM64_06855).
3) 2-Phospho-D-glycerate <=> 3-Phospho-D-glycerate. Reaction R01518.
4) 3-Phospho-D-glycerate <=> 3-Phospho-D-glyceroyl phosphate. ATP + 3-Phospho-D-glycerate <=> ADP + 3-Phospho-D-glyceroyl phosphate (R01512, EC 2.7.2.3). Catalysed by phosphoglycerate kinase: pgk (JM64_05210).
5) 3-Phospho-D-glyceroyl phosphate <=> D-Glyceraldehyde 3-phosphate. D-Glyceraldehyde 3-phosphate + Orthophosphate + NAD+ <=> 3-Phospho-D-glyceroyl phosphate + NADH + H+ (R01061, EC 1.2.1.12). Catalysed by glyceraldehyde 3-phosphate dehydrogenase (phosphorylating): JM64_05215.
6) D-Glyceraldehyde 3-phosphate <=> Glycerone phosphate (R01015, EC 5.3.1.1). Catalysed by triosephosphate isomerase (TIM): tpiA (JM64_05205).
7) Glycerone phosphate + D-Glyceraldehyde 3-phosphate <=> D-Fructose 1,6-bisphosphate. D-Fructose 1,6-bisphosphate <=> Glycerone phosphate + D-Glyceraldehyde 3-phosphate (R01068, EC 4.1.2.13). Catalysed by fructose-bisphosphate aldolase, class II: kbaY (JM64_04120).
8) D-Fructose 1,6-bisphosphate => D-Fructose 6-phosphate. Reaction R00762.

## Further reactions
  Pyruvate <=> Acetyl-CoA. 2 Reduced ferredoxin + Acetyl-CoA + CO2 + 2 H+ <=> 2 Oxidized ferredoxin + Pyruvate + CoA (R01196, EC 1.2.7.1, 1.2.7.11). Catalysed by pyruvate ferredoxin oxidoreductase alpha subunit: porA (JM64_08840); 2-oxoglutarate/2-oxoacid ferredoxin oxidoreductase subunit alpha: JM64_05495; 2-oxoglutarate/2-oxoacid ferredoxin oxidoreductase subunit beta: JM64_05075.

## Modules complete in this genome
  Glycolysis, core module involving three-carbon compounds (M00002)
  Gluconeogenesis, oxaloacetate => fructose-6P (M00003)
  Glycolysis (Embden-Meyerhof pathway), glucose => pyruvate (M00001)
